Carbohydrate metabolism > fermentation > acetic acid biosynthesis > aldehyde dehydrogenase (ALDH2B)
Marchantia polymorpha, MapMan bin assignment (PLAZA 5.0)

Identifier: 3.11.1.3
Parent bin: Carbohydrate metabolism > fermentation > acetic acid biosynthesis

Genes assigned to this bin (1):
- Mapoly0030s0103
